Pathway: Phenazine biosynthesis - Paracoccus liaowanqingii
KEGG pathway plia00405
Organism: Paracoccus liaowanqingii (Prokaryotes > Bacteria > Alphaproteobacteria > Paracoccus)
Genes are placed on KEGG's reference pathway by orthology. The organism may not use every step.
Only part of this genome's gene assignments is listed here.
Class: Metabolism > Biosynthesis of other secondary metabolites

## Reactions
Chorismate => Anthranilate. Chorismate + L-Glutamine <=> Anthranilate + Pyruvate + L-Glutamate (R00986, EC 4.1.3.27). Catalysed by anthranilate synthase component I: E4191_06945; anthranilate synthase component II: E4191_06925.
